Organism: Saccharibacillus brassicae. Proteins placed by automatic annotation (unreviewed entries).

Sub-pathway: CoA from (R)-pantothenate
Step 1 of 5: pantothenate kinase (EC 2.7.1.33). Genes: coaX (FFV09_10870, A0A4Y6UXQ0), coaA (FFV09_22720, A0A4Y6V426)
  (R)-pantothenate + ATP = (R)-4'-phosphopantothenate + ADP + H(+) [RHEA:16373]
Step 4 of 5: pantetheine-phosphate adenylyltransferase (EC 2.7.7.3). Genes: coaD (FFV09_19335, A0A4Y6V1H0)
  (R)-4'-phosphopantetheine + ATP + H(+) = 3'-dephospho-CoA + diphosphate [RHEA:19801]
Step 5 of 5: dephospho-CoA kinase (EC 2.7.1.24). Genes: coaE (FFV09_18075, A0A4Y6UXX0)
  3'-dephospho-CoA + ATP = ADP + CoA + H(+) [RHEA:18245]

Pathway: coenzyme A biosynthesis (cofactor biosynthesis) in Saccharibacillus brassicae.
